Glycolate biosynthesis in Chitinilyticum piscinae

Class: Organic acid metabolism. Proteins placed by automatic annotation (unreviewed entries).

Sub-pathway: glycolate from 2-phosphoglycolate
Step 1 of 1: phosphoglycolate phosphatase (EC 3.1.3.18). Genes: INR99_15400 (A0A8J7FR05)
  2-phosphoglycolate + H2O = glycolate + phosphate [RHEA:14369]
